Styrene degradation in Leminorella richardii
Subsystem of 158841.3 (emmamglass/ProbioticsAndWomensHealth), a genome-scale metabolic model of Leminorella richardii. It holds 3 reactions and 9 genes.
The model file names no subsystems; reactions are grouped by the subsystem or pathway that their identifiers have in BiGG, VMH, KEGG or MetaCyc, so a group may be only a fragment of its pathway.
Gene identifiers with a prefix, such as lri:NCTC12151_00386, appear to be sequence matches in KEGG and can belong to other species.

1. rxn03798 (rxn03798_c), EC 2.8.3.1
   Acetate + Lactoyl-CoA <=> Acetyl-CoA + L-Lactate  (cytosol)
   Genes: lri:NCTC12151_00386 or lri:NCTC12151_03313 or lri:NCTC12151_00585 or lri:NCTC12151_00013

2. Acrylamidase (rxn38278_c), EC 3.5.1.4
   Acrylamide + H2O => Acrylate + NH3  (cytosol)
   Genes: lri:NCTC12151_00592 or vei:Veis_0353 or lagg:B0E33_10030 or lri:NCTC12151_02516

3. NIT2 (NITRILASE 2) (rxn31354_c), EC 3.5.5.1
   NH3 + PACT => Benzyl cyanide + 2 H2O + H+  (cytosol)
   Genes: pat:Patl_0189

Genes: lri:NCTC12151_00386, lri:NCTC12151_03313, lri:NCTC12151_00585, lri:NCTC12151_00013, lri:NCTC12151_00592, vei:Veis_0353, lagg:B0E33_10030, lri:NCTC12151_02516, pat:Patl_0189